Organism: Cucumis sativus L.
Source: MapMan bin assignment (PLAZA 5.0)

Regulatory (1):
CsaV3_4G025590

MapMan bin: Protein homeostasis > ubiquitin-proteasome system > 26S proteasome > regulation
Identifier: 19.2.5.3
Parent bin: Protein homeostasis > ubiquitin-proteasome system > 26S proteasome
Child terms with annotated genes: Protein homeostasis > ubiquitin-proteasome system > 26S proteasome > regulation > regulatory protein (PTRE1) (1)
